Purine metabolism in Limnoraphis robusta CS 951
Subsystem of EMBL GEMs Limnoraphis robusta CS 951, a genome-scale metabolic model of Limnoraphis robusta CS 951. It holds 3 reactions and 1 gene.
The model file names no subsystems; reactions are grouped by the subsystem or pathway that their identifiers have in BiGG, VMH, KEGG or MetaCyc, so a group may be only a fragment of its pathway.

1. Allantoin transport in via proton symport (ALLTNt2r)
   Allantoin [extracellular space] + H+ [extracellular space] <=> Allantoin [cytosol] + H+ [cytosol]

2. Deoxyguanosine kinase (DGNSK), EC 2.7.1.113, 2.7.1.145, 2.7.1.74
   ATP + Deoxyguanosine => ADP + DGMP + H+  (cytosol)

3. Gnnuc (GNNUC), EC 3.2.2.8
   Guanosine + H2O => Guanine + D-Ribose  (cytosol)
   Genes: WP_046279953.1